Complex: Predicted complex MECP2-NMNAT1
Organism: Homo sapiens
Complex Portal accession: CPX-24279

Components:
1. MECP2 (Methyl-CpG-binding protein 2, UniProt P51608)
2. NMNAT1 (Nicotinamide/nicotinic acid mononucleotide adenylyltransferase 1, UniProt Q9HAN9)

hu.MAP: huMAP3_09091.1
Evidence: machine learning method evidence used in automatic assertion (ECO:0008004)